# beta-Lactam resistance - Gloeobacter kilaueensis
KEGG pathway glj01501
Organism: Gloeobacter kilaueensis (Prokaryotes > Bacteria > Cyanobacteriota > Gloeobacter)
Genes are placed on KEGG's reference pathway by orthology. The organism may not use every step.
Class: Human Diseases > Drug resistance: antimicrobial

Interactions and regulation (reference wiring, genes placed by orthology)
  ampC inhibits beta-Lactam antibiotics.
  beta-Lactam antibiotics inhibits mrcB, mrdA and ftsI.
  beta-Lactam antibiotics indirectly activates ampG and oppA group (oppA, oppB, oppC, oppD, oppF).
  beta-Lactam antibiotics activates kgd.
  kgd inhibits GKIL_1584 [blaI].
  GKIL_1584 [blaI] represses expression of ampC.
  oppA group indirectly activates nagZ.
  nagZ indirectly inhibits GKIL_1584 [blaI].
  ampG indirectly activates nagZ.

Genes
  ampG (GKIL_1529): muropeptide transporter [K08218]
  nagZ (GKIL_0753): beta-N-acetylglucosaminidase [K01207; EC 3.2.1.52]
  oppA (GKIL_1125): oligopeptide ABC transporter, periplasmic oligopeptide-binding protein [K15580]
  oppB (GKIL_1124): oligopeptide transporter permease [K15581]
  oppC (GKIL_1123): binding-protein-dependent transport systems inner membrane component [K15582]
  oppD (GKIL_1122): oligopeptide/dipeptide ABC transporter, ATPase subunit [K15583]
  oppF (GKIL_1121): oligopeptide/dipeptide ABC transporter, ATPase subunit [K10823]
  kgd (GKIL_1583): peptidase M56 BlaR1 [K02172]
  GKIL_1584: CopY family transcriptional regulator [K02171]
  ampC (GKIL_0854): beta-lactamase [K17836; EC 3.5.2.6]
  mrcB (GKIL_3132): penicillin-binding protein, 1A family [K05366; EC 2.4.99.28, 3.4.16.4]
  mrcB (GKIL_2262): penicillin-binding protein, 1A family [K05366; EC 2.4.99.28, 3.4.16.4]
  mrdA (GKIL_2139): penicillin-binding protein 2 [K05515; EC 3.4.16.4]
  ftsI (GKIL_3141): peptidoglycan glycosyltransferase [K03587; EC 3.4.16.4]

Modules complete in this genome
  beta-Lactam resistance, Bla system (M00627)
